L-proline biosynthesis in Amylolactobacillus amylotrophicus DSM 20534

Class: Amino-acid biosynthesis. Proteins placed by automatic annotation (unreviewed entries).

Sub-pathway: L-proline from L-glutamate 5-semialdehyde
Step 1 of 1: pyrroline-5-carboxylate reductase (EC 1.5.1.2). Genes: proC (FC62_GL000995, A0A0R1GW81)
  L-proline + NADP(+) = (S)-1-pyrroline-5-carboxylate + NADPH + 2 H(+) [RHEA:14109]
  L-proline + NAD(+) = (S)-1-pyrroline-5-carboxylate + NADH + 2 H(+) [RHEA:14105]
